L-serine biosynthesis in Marinococcus halophilus

Class: Amino-acid biosynthesis. Proteins placed by automatic annotation (unreviewed entries).

Sub-pathway: L-serine from 3-phospho-D-glycerate
Step 1 of 3: phosphoglycerate dehydrogenase (EC 1.1.1.95); 2-oxoglutarate reductase (EC 1.1.1.399). Genes: serA (MHA01_08350, A0A510Y3L7)
  (2R)-3-phosphoglycerate + NAD(+) = 3-phosphooxypyruvate + NADH + H(+) [RHEA:12641]
  (R)-2-hydroxyglutarate + NAD(+) = 2-oxoglutarate + NADH + H(+) [RHEA:49612]
Step 2 of 3: phosphoserine transaminase (EC 2.6.1.52). Genes: serC (MHA01_17460, A0A510Y824)
  O-phospho-L-serine + 2-oxoglutarate = 3-phosphooxypyruvate + L-glutamate [RHEA:14329]
  4-(phosphooxy)-L-threonine + 2-oxoglutarate = (R)-3-hydroxy-2-oxo-4-phosphooxybutanoate + L-glutamate [RHEA:16573]
